Organism: Allochromatium vinosum DSM 180. Proteins placed by automatic annotation (unreviewed entries).

Sub-pathway: L-leucine from 3-methyl-2-oxobutanoate
Step 1 of 4: 2-isopropylmalate synthase (EC 2.3.3.13). Genes: leuA (Alvin_0356, D3RN33), leuA (Alvin_1379, D3RT05)
  3-methyl-2-oxobutanoate + acetyl-CoA + H2O = (2S)-2-isopropylmalate + CoA + H(+) [RHEA:21524]
Step 2 of 4: 3-isopropylmalate dehydratase (EC 4.2.1.33). Genes: leuD (Alvin_1607, D3RTN1), leuC (Alvin_1608, D3RTN2)
  (2R,3S)-3-isopropylmalate = (2S)-2-isopropylmalate [RHEA:32287]
Step 3 of 4: 3-isopropylmalate dehydrogenase (EC 1.1.1.85). Genes: leuB (Alvin_1606, D3RTN0)
  (2R,3S)-3-isopropylmalate + NAD(+) = 4-methyl-2-oxopentanoate + CO2 + NADH [RHEA:32271]
Step 4 of 4: branched-chain-amino-acid transaminase (EC 2.6.1.42). Genes: ilvE (Alvin_2102, D3RV92)
  L-isoleucine + 2-oxoglutarate = (S)-3-methyl-2-oxopentanoate + L-glutamate [RHEA:24801]
  L-leucine + 2-oxoglutarate = 4-methyl-2-oxopentanoate + L-glutamate [RHEA:18321]
  L-valine + 2-oxoglutarate = 3-methyl-2-oxobutanoate + L-glutamate [RHEA:24813]

Not placed at a step:
Other members. Genes: Alvin_2959 (D3RRE9)

Pathway: L-leucine biosynthesis (amino-acid biosynthesis) in Allochromatium vinosum DSM 180.
